Organism: Homo sapiens
Modification: phosphorylation
Evidence: text mining, prediction, high-throughput screens or automatic expansion of pathway diagrams; not curated as such by hand; the effect may be indirect

Proteins and sites reported downstream:
1. WWTR1: Ser89 [Reactome; PMID 21205866]
2. YAP1: Ser127 [Reactome; PMID 21205866, 21832154]

Upstream protein: AMOTL2
Protein name: Angiomotin-like protein 2